Pathway: Carbapenem biosynthesis - Simiaoa sunii
KEGG pathway ssun00332
Organism: Simiaoa sunii (Prokaryotes > Bacteria > Clostridia > Simiaoa)
Genes are placed on KEGG's reference pathway by orthology. The organism may not use every step.
Class: Metabolism > Biosynthesis of other secondary metabolites

Carbapenems are broad-spectrum beta-lactam antibiotics, which are often considered as the antibiotics of last resort. A naturally occurring carbapenem, thienamycin, was first discovered in Streptomyces cattleya. This diagram shows how a simple carbapenem, carbapenem-3-carboxylate, is synthesized from malonyl-CoA and pyrroline-5-carboxylate. For structurally complex carbapenems, such as thienamycin, olivanic acid, epi-thienamycin and carbapenems of the OA-6129 group, uncertainty remains about the mechanism and timing for the inversion of the C-5 carbapenam bridgehead, the desaturation of the C-2/C-3 bond and the attachment of the C-2 and C-6 side chains.

Reactions
L-Glutamate => L-Glutamyl 5-phosphate. ATP + L-Glutamate <=> ADP + L-Glutamyl 5-phosphate (R00239, EC 2.7.2.11). Catalysed by glutamate 5-kinase: proB (H9Q77_07925).
L-Glutamyl 5-phosphate => L-Glutamate 5-semialdehyde. L-Glutamate 5-semialdehyde + Orthophosphate + NADP+ <=> L-Glutamyl 5-phosphate + NADPH + H+ (R03313, EC 1.2.1.41). Catalysed by glutamate-5-semialdehyde dehydrogenase: H9Q77_07940.
